Glutamine biosynthesis in Gemella haemolysans NCTC10459

Genome GCF_900638055.1 (Bacilli); 2 of 6 orthologous groups present.

- GdhA, Glutamate dehydrogenase (COG0334; EC 1.4.1.2;EC 1.4.1.4): EL214_RS06515 (WP_003145356.1, 419 aa)
  L-glutamate + NAD(+) + H2O = 2-oxoglutarate + NH4(+) + NADH + H(+); L-glutamate + NADP(+) + H2O = 2-oxoglutarate + NH4(+) + NADPH + H(+)
- GlnA, Glutamine synthetase (COG0174; EC 6.3.1.2): EL214_RS03080 (WP_004264335.1, 445 aa)
  L-glutamate + NH4(+) + ATP = L-glutamine + ADP + phosphate + H(+)
Not found in this genome: GltB1 (COG0067), GltB2 (COG0069), GltB3 (COG0070), GltD (COG0493)
